One subsystem of 2735136.5 (emmamglass/ProbioticsAndWomensHealth), a genome-scale metabolic model of Corynebacterium wankanglinii: 6 reactions and 6 genes.
The model file names no subsystems; reactions are grouped by the subsystem or pathway that their identifiers have in BiGG, VMH, KEGG or MetaCyc, so a group may be only a fragment of its pathway.
The model names genes by KEGG entries, such as cuv:CUREI_02325. These are probably homologs, not this organism's own genes.

reaction | equation | compartment | EC | gene rule | PMID
Biotin:CoA ligase (AMP-forming) | BIOT + ATP -> PPi + Biotinyl-5-AMP | cytosol | 6.2.1.11, 6.3.4.10, 6.3.4.11 | cuv:CUREI_02325 | -
Biotinyl-5'-AMP:apo-[carboxylase] ligase (AMP-forming) | Apo-[carboxylase] + Biotinyl-5-AMP <-> AMP + 2 H+ + Holo-[carboxylase] | cytosol | 6.3.4.10, 6.3.4.11, 6.3.4.15 | cuv:CUREI_02325 | -
6-Carboxyhyxanoate:CoA ligase (AMP-forming) | Pimelate + ATP + CoA -> Pimeloyl-CoA + PPi + AMP + H+ | cytosol | 6.2.1.14 | cuv:CUREI_07155 | -
6-Carboxyhexanoyl-Coa:L-Alanine C-Carboxyhexanoyltransferase (Decarboxylating) | L-Alanine + Pimeloyl-CoA + H+ <-> 8-Amino-7-oxononanoate + CO2 + CoA | cytosol | 2.3.1.47 | cuv:CUREI_07150 | -
7,8-diaminonanoate transaminase | S-Adenosyl-L-methionine + 8-Amino-7-oxononanoate <-> S-Adenosyl-4-methylthio-2-oxobutanoate + 7-8-Diaminononanoate | cytosol | 2.6.1.62 | cuv:CUREI_04000 | -
7,8-Diaminononanoate:carbon-dioxide cyclo-ligase | 7-8-Diaminononanoate + ATP + CO2 -> Dethiobiotin + ADP + Phosphate + 3 H+ | cytosol | 6.3.3.3 | cuv:CUREI_04005 or sgl:SG1466 | -

Genes: cuv:CUREI_02325, cuv:CUREI_07150, cuv:CUREI_04005, sgl:SG1466, cuv:CUREI_04000, cuv:CUREI_07155

Subsystem: Biotin metabolism